# Solute transport > channels > MCU calcium uniporter complex > channel component MCU

Organism: Asparagus officinalis
Source: MapMan bin assignment (PLAZA 5.0)

Genes assigned to this bin (5):
evm.TU.AsparagusV1_04.770.V1.1, evm.TU.AsparagusV1_10.1641.V1.1, evm.TU.AsparagusV1_Unassigned.581.V1.1, evm.TU.AsparagusV1_02.1665.V1.1, evm.TU.AsparagusV1_03.2204.V1.1

Identifier: 24.3.15.1
Parent bin: Solute transport > channels > MCU calcium uniporter complex
